One subsystem of EMBL GEMs Gordonia sputi NBRC 100414, a genome-scale metabolic model of Gordonia sputi NBRC 100414: 5 reactions and 2 genes.
The model file names no subsystems; reactions are grouped by the subsystem or pathway that their identifiers have in BiGG, VMH, KEGG or MetaCyc, so a group may be only a fragment of its pathway.

reaction | equation | compartment | EC | gene rule | PMID
D-alanine-D-alanine dipeptidase | D-Alanyl-D-alanine + H2O -> 2 D-Alanine | cytosol | 3.4.13.22 | WP_085941960.1 | -
Murein D,D-endopeptidase (murein4px4p) (periplasm) | H2O + Two disacharide linked murein units, tetrapeptide corsslinked tetrapeptide (A2pm->D-ala) (middle of chain) -> Two linked disacharide tetrapeptide murein units (uncrosslinked, middle of chain) | periplasm | - | WP_005207555.1 | -
Murein lytic transglycosylase (murein4p4p) (periplasm) | Two linked disacharide tetrapeptide murein units (uncrosslinked, middle of chain) -> 2 N-Acetyl-D-glucosamine(anhydrous)N-Acetylmuramyl-tetrapeptide | periplasm | - | - | -
N-Acetyl-D-glucosamine(anhydrous)N-Acetylmuramyl-tetrapeptide amidase (periplasm) | N-Acetyl-D-glucosamine(anhydrous)N-Acetylmuramyl-tetrapeptide + H2O -> L-alanine-D-glutamate-meso-2,6-diaminoheptanedioate-D-alanine + N-Acetyl-D-glucosamine(anhydrous)N-Acetylmuramic acid | periplasm | - | - | -
Murein D,D-endopeptidase (murein5px4p) (periplasm) | H2O + Two disacharide linked murein units, pentapeptide crosslinked tetrapeptide (A2pm->D-ala) (middle of chain) -> Two linked disacharide pentapeptide and tetrapeptide murein units (uncrosslinked, middle of chain) | periplasm | - | WP_005207555.1 | -

Subsystem: Murein Recycling